Organism: Allostella humosa. Proteins placed by automatic annotation (unreviewed entries).

Member: dTDP-4-dehydrorhamnose 3,5-epimerase (EC 5.1.3.13). Genes: EDC65_4311 (A0A3N1KW59)
  dTDP-4-dehydro-6-deoxy-alpha-D-glucose = dTDP-4-dehydro-beta-L-rhamnose [RHEA:16969]
Member: dTDP-4-dehydrorhamnose reductase (EC 1.1.1.133). Genes: EDC65_4313 (A0A3N1KUJ5), EDC65_2427 (A0A3N1LJH8)
  dTDP-beta-L-rhamnose + NADP(+) = dTDP-4-dehydro-beta-L-rhamnose + NADPH + H(+) [RHEA:21796]

Pathway: dTDP-L-rhamnose biosynthesis (carbohydrate biosynthesis) in Allostella humosa.
